erythrokeratodermia variabilis et progressiva 6
Mus musculus, Rat Genome Database disease ontology annotations

An erythrokeratodermia variabilis that is characterized by erythematous hyperkeratotic plaques that develop within the first year of life, beginning on distal extremities and progressing to involve the face, wrists, and ankles, with sparing of volar surfaces and that has material basis in heterozygous mutation in the TRPM4 gene on chromosome 19q13.

Identifier: DOID:0080766
Synonyms: EKVP6
Parent terms: is a erythrokeratodermia variabilis; is a autosomal dominant disease
Evidence codes: ISO sequence orthology

Genes annotated directly (1):
- Trpm4 (transient receptor potential cation channel, subfamily M, member 4): ISO from OMIM; ISO from ClinVar PMID:16199547
